Arginine and proline metabolism - Halorarum salinum
KEGG pathway halu00330
Organism: Halorarum salinum (Prokaryotes > Archaea > Methanobacteriota > Halorarum)
Derived from the reference map by orthology, which does not show that the pathway is active here.
Only part of this genome's gene assignments is listed here.
Class: Metabolism > Amino acid metabolism

Reactions
N4-Acetylaminobutanal => 4-Acetamidobutanoate. N4-Acetylaminobutanal + NAD+ + H2O <=> 4-Acetamidobutanoate + NADH + H+ (R05050, EC 1.2.1.3). Catalysed by aldehyde dehydrogenase (NAD+): HUG12_00550, HUG12_08075, HUG12_18215, HUG12_20435.
L-Arginine => L-Ornithine. L-Arginine + H2O <=> L-Ornithine + Urea (R00551, EC 3.5.3.1). Catalysed by arginase: rocF (HUG12_11610).
4-Aminobutyraldehyde => 4-Aminobutanoate. 4-Aminobutyraldehyde + NADP+ + H2O <=> 4-Aminobutanoate + NADPH + H+ (R01986, EC 1.2.1.3). Catalysed by aldehyde dehydrogenase (NAD+): HUG12_00550, HUG12_08075, HUG12_18215, HUG12_20435.
4-Aminobutyraldehyde => 4-Aminobutanoate. 4-Aminobutyraldehyde + NAD+ + H2O <=> 4-Aminobutanoate + NADH + H+ (R02549, EC 1.2.1.3). Catalysed by aldehyde dehydrogenase (NAD+): HUG12_00550, HUG12_08075, HUG12_18215, HUG12_20435.
N-Methylhydantoin <=> N-Carbamoylsarcosine. ATP + N-Methylhydantoin + 2 H2O <=> ADP + Orthophosphate + N-Carbamoylsarcosine (R03187, EC 3.5.2.14). Catalysed by N-methylhydantoinase A: HUG12_00720, HUG12_06230; N-methylhydantoinase B: HUG12_00715, HUG12_06235.
L-erythro-4-Hydroxyglutamate => (4R)-4-Hydroxy-2-oxoglutarate. L-erythro-4-Hydroxyglutamate + 2-Oxoglutarate <=> (4R)-4-Hydroxy-2-oxoglutarate + L-Glutamate (R05052, EC 2.6.1.1). Catalysed by aspartate aminotransferase: HUG12_01285, HUG12_01940, HUG12_07675, HUG12_11810.
